# Zpz_sc03663.1.g00040.1.am.mk targets (part 3 of 15)

Organism: Zoysia pacifica
Source: PlantRegMap

Genes with the motif in their promoter, continued:
Zpz_sc00284.1.g00020.1.sm.mk, Zpz_sc00029.1.g00810.1.sm.mkhc, Zpz_sc00923.1.g00350.1.sm.mk, Zpz_sc00244.1.g00340.1.am.mk, Zpz_sc00142.1.g00670.1.am.mk, Zpz_sc00868.1.g00070.1.am.mk, Zpz_sc00090.1.g00630.1.am.mk, Zpz_sc00636.1.g00080.1.am.mk, Zpz_sc00110.1.g00240.1.am.mk, Zpz_sc00386.1.g00010.1.am.mk, Zpz_sc01081.1.g00170.1.sm.mkhc, Zpz_sc00412.1.g00350.1.am.mk, Zpz_sc00043.1.g00410.1.am.mk, Zpz_sc00556.1.g00040.1.sm.mkhc, Zpz_sc03240.1.g00020.1.sm.mkhc, Zpz_sc00135.1.g00240.1.am.mk, Zpz_sc01427.1.g00080.1.am.mkhc, Zpz_sc02836.1.g00060.1.sm.mk, Zpz_sc01038.1.g00110.1.am.mk, Zpz_sc04944.1.g00020.1.sm.mk, Zpz_sc02827.1.g00060.1.am.mk, Zpz_sc00358.1.g00220.1.sm.mkhc, Zpz_sc02547.1.g00020.1.sm.mkhc, Zpz_sc01671.1.g00140.1.sm.mkhc, Zpz_sc00181.1.g00600.1.am.mk,
Zpz_sc00542.1.g00030.1.am.mk, Zpz_sc01548.1.g00050.1.sm.mkhc, Zpz_sc11586.1.g00010.1.am.mk, Zpz_sc00327.1.g00120.1.am.mk, Zpz_sc01245.1.g00140.1.sm.mkhc, Zpz_sc00616.1.g00070.1.sm.mk, Zpz_sc02239.1.g00050.1.am.mk, Zpz_sc00614.1.g00280.1.sm.mkhc, Zpz_sc00029.1.g01030.1.am.mk, Zpz_sc00318.1.g00160.1.sm.mkhc, Zpz_sc00730.1.g00300.1.am.mkhc, Zpz_sc00580.1.g00260.1.sm.mkhc, Zpz_sc03183.1.g00060.1.sm.mk, Zpz_sc00077.1.g00140.1.sm.mk, Zpz_sc00716.1.g00040.1.sm.mk, Zpz_sc00165.1.g00220.1.sm.mk, Zpz_sc03638.1.g00030.1.sm.mkhc, Zpz_sc10588.1.g00010.1.am.mk, Zpz_sc00288.1.g00210.1.am.mk, Zpz_sc00384.1.g00180.1.am.mk, Zpz_sc00536.1.g00160.1.sm.mk, Zpz_sc01642.1.g00100.1.am.mk, Zpz_sc00127.1.g00460.1.sm.mkhc, Zpz_sc01415.1.g00050.1.am.mk, Zpz_sc00002.1.g00600.1.sm.mk,
Zpz_sc00246.1.g00330.1.am.mk, Zpz_sc00169.1.g00040.1.am.mk, Zpz_sc00109.1.g00360.1.sm.mk, Zpz_sc00067.1.g00260.1.am.mk, Zpz_sc00928.1.g00190.1.am.mk, Zpz_sc00917.1.g00150.1.am.mkhc, Zpz_sc00024.1.g00190.1.sm.mkhc, Zpz_sc00511.1.g00060.1.am.mk, Zpz_sc01188.1.g00140.1.sm.mkhc, Zpz_sc00803.1.g00140.1.sm.mkhc, Zpz_sc01057.1.g00060.1.am.mk, Zpz_sc01013.1.g00050.1.sm.mk, Zpz_sc03403.1.g00060.1.am.mk, Zpz_sc00092.1.g00030.1.am.mk, Zpz_sc02258.1.g00160.1.sm.mkhc, Zpz_sc03018.1.g00010.1.am.mk, Zpz_sc00445.1.g00200.1.sm.mkhc, Zpz_sc01716.1.g00010.1.sm.mkhc, Zpz_sc00110.1.g00190.1.am.mk, Zpz_sc06510.1.g00020.1.sm.mk, Zpz_sc00495.1.g00150.1.am.mkhc, Zpz_sc00249.1.g00020.1.sm.mkhc, Zpz_sc00011.1.g00010.1.am.mk, Zpz_sc00535.1.g00130.1.sm.mkhc, Zpz_sc01027.1.g00170.1.sm.mkhc,
Zpz_sc03394.1.g00050.1.sm.mk, Zpz_sc00130.1.g00530.1.am.mk, Zpz_sc01251.1.g00220.1.am.mk, Zpz_sc00876.1.g00030.1.sm.mk, Zpz_sc02147.1.g00050.1.am.mk, Zpz_sc00325.1.g00030.1.sm.mk, Zpz_sc02124.1.g00070.1.am.mkhc, Zpz_sc04022.1.g00020.1.am.mkhc, Zpz_sc00275.1.g00300.1.sm.mkhc, Zpz_sc00023.1.g00170.1.am.mk, Zpz_sc03135.1.g00100.1.am.mk, Zpz_sc00210.1.g00190.1.sm.mkhc, Zpz_sc00039.1.g00150.1.am.mk, Zpz_sc05188.1.g00030.1.am.mkhc, Zpz_sc00026.1.g00790.1.am.mk, Zpz_sc00317.1.g00060.1.sm.mk, Zpz_sc01036.1.g00050.1.sm.mkhc, Zpz_sc00095.1.g00540.1.am.mk, Zpz_sc00509.1.g00290.1.sm.mkhc, Zpz_sc02038.1.g00030.1.sm.mk, Zpz_sc00141.1.g00060.1.am.mk, Zpz_sc01602.1.g00060.1.es.mkhc, Zpz_sc02089.1.g00060.1.sm.mk, Zpz_sc03085.1.g00100.1.am.mk, Zpz_sc01016.1.g00010.1.sm.mk,
Zpz_sc06142.1.g00010.1.am.mk, Zpz_sc00867.1.g00100.1.sm.mk, Zpz_sc00011.1.g00900.1.am.mk, Zpz_sc01397.1.g00150.1.am.mk, Zpz_sc00033.1.g00290.1.am.mk, Zpz_sc00284.1.g00210.1.sm.mk, Zpz_sc04989.1.g00020.1.am.mkhc, Zpz_sc02032.1.g00150.1.am.mkhc, Zpz_sc01488.1.g00190.1.am.mkhc, Zpz_sc02416.1.g00090.1.sm.mk, Zpz_sc02984.1.g00080.1.am.mk, Zpz_sc01341.1.g00060.1.sm.mkhc, Zpz_sc00527.1.g00370.1.sm.mkhc, Zpz_sc00585.1.g00140.1.am.mk, Zpz_sc01495.1.g00040.1.am.mk, Zpz_sc00197.1.g00420.1.sm.mk, Zpz_sc00046.1.g00650.1.sm.mkhc, Zpz_sc01060.1.g00060.1.sm.mkhc, Zpz_sc00610.1.g00280.1.am.mk, Zpz_sc01638.1.g00070.1.sm.mkhc, Zpz_sc04188.1.g00040.1.sm.mkhc, Zpz_sc00836.1.g00130.1.sm.mkhc, Zpz_sc00117.1.g00060.1.am.mk, Zpz_sc00404.1.g00200.1.sm.mk, Zpz_sc00053.1.g00250.1.am.mkhc,
Zpz_sc02143.1.g00030.1.sm.mk, Zpz_sc01419.1.g00090.1.sm.mk, Zpz_sc01535.1.g00080.1.sm.mkhc, Zpz_sc01631.1.g00140.1.sm.mk, Zpz_sc01147.1.g00090.1.sm.mkhc, Zpz_sc01166.1.g00060.1.sm.mk, Zpz_sc02414.1.g00070.1.am.mkhc, Zpz_sc01042.1.g00300.1.sm.mk, Zpz_sc01681.1.g00110.1.sm.mkhc, Zpz_sc09177.1.g00010.1.am.mk, Zpz_sc00002.1.g01160.1.sm.mk, Zpz_sc01381.1.g00170.1.sm.mk, Zpz_sc00686.1.g00240.1.sm.mkhc, Zpz_sc00161.1.g00670.1.am.mk, Zpz_sc00803.1.g00100.1.sm.mk, Zpz_sc00198.1.g00090.1.sm.mk, Zpz_sc01724.1.g00050.1.am.mkhc, Zpz_sc00276.1.g00280.1.am.mk, Zpz_sc00727.1.g00130.1.sm.mk, Zpz_sc00650.1.g00030.1.sm.mk, Zpz_sc00828.1.g00040.1.sm.mk, Zpz_sc00046.1.g00610.1.sm.mkhc, Zpz_sc02307.1.g00130.1.sm.mkhc, Zpz_sc01983.1.g00030.1.sm.mkhc, Zpz_sc01148.1.g00140.1.sm.mk,
Zpz_sc00460.1.g00070.1.am.mk, Zpz_sc02665.1.g00020.1.am.mk, Zpz_sc04755.1.g00040.1.sm.mkhc, Zpz_sc01200.1.g00060.1.sm.mk, Zpz_sc00343.1.g00030.1.am.mk, Zpz_sc03000.1.g00050.1.sm.mk, Zpz_sc00458.1.g00200.1.sm.mk, Zpz_sc00550.1.g00170.1.sm.mkhc, Zpz_sc00370.1.g00110.1.sm.mk, Zpz_sc00168.1.g00470.1.sm.mkhc, Zpz_sc04737.1.g00020.1.sm.mkhc, Zpz_sc01014.1.g00050.1.sm.mkhc, Zpz_sc00366.1.g00070.1.sm.mkhc, Zpz_sc00707.1.g00150.1.sm.mkhc, Zpz_sc01305.1.g00120.1.sm.mkhc, Zpz_sc00553.1.g00190.1.am.mk, Zpz_sc00090.1.g00640.1.sm.mkhc, Zpz_sc00621.1.g00160.1.am.mk, Zpz_sc00971.1.g00100.1.am.mk, Zpz_sc00261.1.g00060.1.am.mk, Zpz_sc01994.1.g00070.1.am.mk, Zpz_sc00027.1.g00180.1.sm.mkhc, Zpz_sc05311.1.g00010.1.sm.mkhc, Zpz_sc01476.1.g00070.1.sm.mkhc, Zpz_sc04302.1.g00050.1.am.mk,
Zpz_sc03526.1.g00020.1.sm.mkhc, Zpz_sc00944.1.g00030.1.am.mk, Zpz_sc02834.1.g00030.1.sm.mkhc, Zpz_sc00028.1.g00350.1.am.mk, Zpz_sc02361.1.g00040.1.sm.mkhc, Zpz_sc06375.1.g00010.1.am.mk, Zpz_sc05050.1.g00010.1.am.mk, Zpz_sc02116.1.g00140.1.am.mkhc, Zpz_sc00168.1.g00690.1.sm.mkhc, Zpz_sc00318.1.g00180.1.sm.mkhc, Zpz_sc02632.1.g00060.1.sm.mkhc, Zpz_sc01591.1.g00040.1.sm.mkhc, Zpz_sc00158.1.g00440.1.am.mkhc, Zpz_sc00377.1.g00030.1.sm.mkhc, Zpz_sc00314.1.g00070.1.sm.mkhc, Zpz_sc03185.1.g00070.1.am.mk, Zpz_sc00421.1.g00410.1.sm.mk, Zpz_sc02032.1.g00010.1.am.mk, Zpz_sc01789.1.g00080.1.am.mkhc, Zpz_sc00081.1.g00080.1.sm.mkhc, Zpz_sc01072.1.g00150.1.sm.mk, Zpz_sc00438.1.g00400.1.sm.mkhc, Zpz_sc02778.1.g00070.1.am.mkhc, Zpz_sc00690.1.g00230.1.sm.mkhc, Zpz_sc00007.1.g01730.1.sm.mkhc,
Zpz_sc04145.1.g00010.1.sm.mk, Zpz_sc00811.1.g00020.1.am.mk, Zpz_sc00989.1.g00010.1.am.mk, Zpz_sc01070.1.g00140.1.sm.mk, Zpz_sc01337.1.g00030.1.sm.mk, Zpz_sc00088.1.g00460.1.am.mkhc, Zpz_sc05263.1.g00020.1.am.mk, Zpz_sc00141.1.g00240.1.am.mk, Zpz_sc01973.1.g00030.1.sm.mkhc, Zpz_sc03808.1.g00010.1.am.mk, Zpz_sc02155.1.g00020.1.sm.mkhc, Zpz_sc02222.1.g00090.1.sm.mkhc, Zpz_sc01589.1.g00050.1.am.mk, Zpz_sc00174.1.g00020.1.sm.mkhc, Zpz_sc00382.1.g00220.1.es.mkhc, Zpz_sc00016.1.g00110.1.am.mk, Zpz_sc00109.1.g00420.1.am.mk, Zpz_sc00941.1.g00020.1.sm.mk, Zpz_sc02268.1.g00050.1.am.mk, Zpz_sc08406.1.g00020.1.am.mk, Zpz_sc00080.1.g00210.1.sm.mkhc, Zpz_sc00036.1.g01110.1.sm.mk, Zpz_sc01148.1.g00160.1.sm.mk, Zpz_sc00151.1.g00360.1.am.mk, Zpz_sc03893.1.g00010.1.am.mk,
Zpz_sc04282.1.g00010.1.sm.mk, Zpz_sc00234.1.g00150.1.sm.mkhc, Zpz_sc04334.1.g00010.1.sm.mkhc, Zpz_sc00970.1.g00190.1.sm.mkhc, Zpz_sc00422.1.g00040.1.am.mk, Zpz_sc02143.1.g00020.1.am.mk, Zpz_sc00745.1.g00280.1.am.mk, Zpz_sc01602.1.g00090.1.sm.mkhc, Zpz_sc02325.1.g00050.1.am.mkhc, Zpz_sc00286.1.g00410.1.am.mk, Zpz_sc01861.1.g00010.1.am.mk, Zpz_sc00481.1.g00360.1.am.mk, Zpz_sc00377.1.g00210.1.sm.mkhc, Zpz_sc03391.1.g00090.1.sm.mkhc, Zpz_sc02578.1.g00010.1.sm.mkhc, Zpz_sc01018.1.g00010.1.sm.mkhc, Zpz_sc01039.1.g00160.1.sm.mkhc, Zpz_sc01482.1.g00120.1.sm.mkhc, Zpz_sc00017.1.g01250.1.sm.mkhc, Zpz_sc01630.1.g00050.1.am.mk, Zpz_sc01573.1.g00070.1.sm.mkhc, Zpz_sc00197.1.g00130.1.sm.mkhc, Zpz_sc00055.1.g00390.1.sm.mkhc, Zpz_sc00039.1.g00130.1.am.mk, Zpz_sc00310.1.g00140.1.sm.mkhc,
Zpz_sc00142.1.g00660.1.sm.mk, Zpz_sc02183.1.g00040.1.am.mk, Zpz_sc00267.1.g00280.1.sm.mk, Zpz_sc00088.1.g00570.1.sm.mkhc, Zpz_sc00003.1.g00860.1.sm.mk, Zpz_sc03207.1.g00010.1.am.mk, Zpz_sc01675.1.g00090.1.am.mk, Zpz_sc00638.1.g00210.1.am.mkhc, Zpz_sc00847.1.g00040.1.am.mkhc, Zpz_sc02426.1.g00010.1.es.mkhc, Zpz_sc00090.1.g00110.1.am.mk, Zpz_sc02866.1.g00050.1.sm.mkhc, Zpz_sc03981.1.g00060.1.sm.mk, Zpz_sc04332.1.g00010.1.am.mk, Zpz_sc02025.1.g00100.1.sm.mkhc, Zpz_sc03653.1.g00020.1.am.mk, Zpz_sc00586.1.g00230.1.sm.mkhc, Zpz_sc01931.1.g00040.1.sm.mkhc, Zpz_sc00598.1.g00260.1.sm.mk, Zpz_sc03306.1.g00030.1.sm.mk, Zpz_sc00933.1.g00200.1.am.mk, Zpz_sc00130.1.g00630.1.am.mk, Zpz_sc02440.1.g00060.1.am.mkhc, Zpz_sc05430.1.g00030.1.am.mk, Zpz_sc02391.1.g00100.1.sm.mkhc,
Zpz_sc02313.1.g00020.1.es.mkhc, Zpz_sc02386.1.g00060.1.sm.mk, Zpz_sc00027.1.g01050.1.am.mk, Zpz_sc01367.1.g00090.1.am.mk, Zpz_sc00893.1.g00130.1.sm.mkhc, Zpz_sc00787.1.g00030.1.sm.mk, Zpz_sc01748.1.g00020.1.sm.mkhc, Zpz_sc00421.1.g00180.1.am.mk, Zpz_sc01648.1.g00070.1.sm.mk, Zpz_sc03212.1.g00060.1.sm.mk, Zpz_sc04105.1.g00010.1.am.mk, Zpz_sc02978.1.g00040.1.sm.mkhc, Zpz_sc00344.1.g00310.1.am.mk, Zpz_sc00257.1.g00040.1.am.mk, Zpz_sc04320.1.g00020.1.sm.mk, Zpz_sc01032.1.g00070.1.sm.mk, Zpz_sc01987.1.g00130.1.am.mk, Zpz_sc00004.1.g00830.1.sm.mk, Zpz_sc00620.1.g00240.1.am.mk, Zpz_sc00650.1.g00270.1.sm.mk, Zpz_sc00486.1.g00230.1.am.mkhc, Zpz_sc03119.1.g00020.1.am.mk, Zpz_sc00339.1.g00070.1.am.mk, Zpz_sc00445.1.g00070.1.sm.mkhc, Zpz_sc00172.1.g00470.1.am.mk,
Zpz_sc02688.1.g00070.1.sm.mkhc, Zpz_sc00268.1.g00190.1.sm.mk, Zpz_sc00286.1.g00450.1.am.mk, Zpz_sc00445.1.g00150.1.sm.mkhc, Zpz_sc00517.1.g00010.1.sm.mkhc, Zpz_sc02342.1.g00020.1.sm.mkhc, Zpz_sc01614.1.g00100.1.am.mk, Zpz_sc02535.1.g00060.1.sm.mk, Zpz_sc01397.1.g00060.1.sm.mkhc, Zpz_sc00463.1.g00120.1.am.mk, Zpz_sc02801.1.g00050.1.sm.mkhc, Zpz_sc00653.1.g00050.1.sm.mkhc, Zpz_sc00161.1.g00050.1.sm.mk, Zpz_sc00661.1.g00240.1.sm.mk, Zpz_sc02988.1.g00060.1.am.mk, Zpz_sc01182.1.g00160.1.sm.mk, Zpz_sc00448.1.g00200.1.sm.mkhc, Zpz_sc00634.1.g00240.1.am.mkhc, Zpz_sc00302.1.g00300.1.am.mk, Zpz_sc02881.1.g00010.1.am.mk, Zpz_sc00312.1.g00310.1.am.mk, Zpz_sc00275.1.g00330.1.sm.mk, Zpz_sc01411.1.g00140.1.sm.mk, Zpz_sc02012.1.g00110.1.sm.mkhc, Zpz_sc00348.1.g00190.1.sm.mkhc,
Zpz_sc01056.1.g00150.1.sm.mk, Zpz_sc02040.1.g00070.1.sm.mkhc, Zpz_sc00045.1.g00420.1.sm.mkhc, Zpz_sc01048.1.g00080.1.am.mk, Zpz_sc01271.1.g00010.1.am.mk, Zpz_sc05007.1.g00020.1.sm.mk, Zpz_sc01070.1.g00170.1.sm.mk, Zpz_sc03340.1.g00010.1.am.mk, Zpz_sc01142.1.g00060.1.sm.mkhc, Zpz_sc00443.1.g00260.1.am.mkhc, Zpz_sc03469.1.g00030.1.sm.mkhc, Zpz_sc00373.1.g00120.1.sm.mkhc, Zpz_sc02057.1.g00030.1.am.mk, Zpz_sc02636.1.g00110.1.am.mk, Zpz_sc01278.1.g00030.1.sm.mkhc, Zpz_sc00986.1.g00240.1.sm.mkhc, Zpz_sc01196.1.g00110.1.sm.mkhc, Zpz_sc00365.1.g00180.1.sm.mkhc, Zpz_sc00652.1.g00310.1.sm.mkhc, Zpz_sc00165.1.g00040.1.sm.mkhc, Zpz_sc00130.1.g00270.1.sm.mkhc, Zpz_sc00926.1.g00090.1.am.mk, Zpz_sc04168.1.g00030.1.am.mk, Zpz_sc01901.1.g00170.1.sm.mkhc, Zpz_sc03663.1.g00060.1.am.mk,
Zpz_sc03989.1.g00020.1.sm.mk, Zpz_sc00510.1.g00040.1.sm.mk, Zpz_sc05602.1.g00010.1.sm.mkhc, Zpz_sc01394.1.g00080.1.am.mk, Zpz_sc02897.1.g00050.1.sm.mkhc, Zpz_sc00505.1.g00210.1.am.mk, Zpz_sc00802.1.g00110.1.sm.mkhc, Zpz_sc02226.1.g00030.1.am.mk, Zpz_sc01298.1.g00190.1.sm.mkhc, Zpz_sc01770.1.g00030.1.sm.mk, Zpz_sc00004.1.g00980.1.am.mkhc, Zpz_sc01495.1.g00020.1.am.mk, Zpz_sc00101.1.g00170.1.sm.mk, Zpz_sc02331.1.g00120.1.am.mk, Zpz_sc02278.1.g00030.1.am.mkhc, Zpz_sc00110.1.g00610.1.am.mkhc, Zpz_sc00015.1.g00390.1.sm.mk, Zpz_sc11224.1.g00010.1.am.mk, Zpz_sc02209.1.g00040.1.am.mk, Zpz_sc00990.1.g00180.1.sm.mkhc, Zpz_sc00716.1.g00160.1.sm.mkhc, Zpz_sc03134.1.g00030.1.am.mk, Zpz_sc01902.1.g00030.1.am.mkhc, Zpz_sc00667.1.g00040.1.sm.mk, Zpz_sc01971.1.g00020.1.am.mk,
Zpz_sc01920.1.g00020.1.am.mk, Zpz_sc00194.1.g00260.1.sm.mk, Zpz_sc01793.1.g00090.1.sm.mkhc, Zpz_sc02144.1.g00160.1.am.mk, Zpz_sc00382.1.g00430.1.am.mk, Zpz_sc02043.1.g00040.1.am.mk, Zpz_sc00753.1.g00020.1.sm.mk, Zpz_sc00620.1.g00180.1.am.mk, Zpz_sc00149.1.g00600.1.sm.mk, Zpz_sc02118.1.g00100.1.sm.mkhc, Zpz_sc00879.1.g00140.1.sm.mkhc, Zpz_sc00489.1.g00020.1.am.mkhc, Zpz_sc00030.1.g00950.1.sm.mkhc, Zpz_sc02154.1.g00020.1.am.mk, Zpz_sc00653.1.g00160.1.sm.mkhc, Zpz_sc02027.1.g00060.1.am.mk, Zpz_sc02651.1.g00040.1.sm.mkhc, Zpz_sc01067.1.g00220.1.sm.mkhc, Zpz_sc01632.1.g00020.1.sm.mk, Zpz_sc00114.1.g00080.1.am.mk, Zpz_sc00951.1.g00060.1.sm.mkhc, Zpz_sc00535.1.g00020.1.am.mk, Zpz_sc00149.1.g00150.1.am.mk, Zpz_sc02053.1.g00020.1.am.mk, Zpz_sc00007.1.g00440.1.am.mk,
Zpz_sc04850.1.g00030.1.sm.mk, Zpz_sc00373.1.g00340.1.sm.mkhc, Zpz_sc00809.1.g00010.1.am.mk, Zpz_sc00273.1.g00040.1.sm.mkhc, Zpz_sc01543.1.g00050.1.sm.mk, Zpz_sc04349.1.g00010.1.am.mk, Zpz_sc00436.1.g00050.1.sm.mk, Zpz_sc04672.1.g00030.1.sm.mkhc, Zpz_sc03127.1.g00040.1.am.mk, Zpz_sc00539.1.g00230.1.sm.mk, Zpz_sc01348.1.g00010.1.am.mk, Zpz_sc01842.1.g00030.1.sm.mk, Zpz_sc00106.1.g00120.1.sm.mk, Zpz_sc00021.1.g00330.1.am.mk, Zpz_sc02902.1.g00010.1.sm.mkhc, Zpz_sc02126.1.g00080.1.am.mk, Zpz_sc01930.1.g00130.1.sm.mk, Zpz_sc05302.1.g00030.1.am.mk, Zpz_sc00210.1.g00510.1.sm.mk, Zpz_sc01221.1.g00020.1.sm.mk, Zpz_sc00475.1.g00090.1.sm.mk, Zpz_sc02229.1.g00070.1.sm.mk, Zpz_sc00058.1.g00310.1.am.mk, Zpz_sc00035.1.g00870.1.am.mk, Zpz_sc01539.1.g00190.1.sm.mk,
Zpz_sc00273.1.g00140.1.am.mk, Zpz_sc01045.1.g00090.1.sm.mkhc, Zpz_sc03403.1.g00010.1.am.mk, Zpz_sc01107.1.g00110.1.sm.mkhc, Zpz_sc00090.1.g00460.1.sm.mkhc, Zpz_sc01317.1.g00180.1.sm.mkhc, Zpz_sc01789.1.g00090.1.sm.mkhc, Zpz_sc00301.1.g00440.1.sm.mkhc, Zpz_sc01498.1.g00090.1.sm.mk, Zpz_sc04821.1.g00020.1.am.mk, Zpz_sc03383.1.g00060.1.am.mk, Zpz_sc01584.1.g00130.1.sm.mkhc, Zpz_sc00695.1.g00130.1.sm.mkhc, Zpz_sc00187.1.g00040.1.am.mk, Zpz_sc03384.1.g00050.1.es.mkhc, Zpz_sc02954.1.g00060.1.am.mk, Zpz_sc01348.1.g00040.1.sm.mkhc, Zpz_sc00036.1.g00100.1.sm.mkhc, Zpz_sc02023.1.g00080.1.sm.mk, Zpz_sc00109.1.g00570.1.sm.mkhc, Zpz_sc01172.1.g00120.1.am.mkhc, Zpz_sc00046.1.g00850.1.am.mk, Zpz_sc02183.1.g00050.1.sm.mk, Zpz_sc00576.1.g00290.1.sm.mk, Zpz_sc01723.1.g00010.1.am.mk,
Zpz_sc00001.1.g02240.1.sm.mk, Zpz_sc00461.1.g00320.1.sm.mkhc, Zpz_sc00310.1.g00330.1.sm.mk, Zpz_sc00155.1.g00010.1.am.mk, Zpz_sc03702.1.g00020.1.sm.mkhc, Zpz_sc00845.1.g00220.1.sm.mkhc, Zpz_sc04513.1.g00010.1.am.mk, Zpz_sc02028.1.g00060.1.am.mkhc, Zpz_sc00991.1.g00140.1.sm.mkhc, Zpz_sc01457.1.g00120.1.sm.mk, Zpz_sc00313.1.g00290.1.sm.mkhc, Zpz_sc00243.1.g00110.1.am.mk, Zpz_sc00003.1.g00420.1.am.mk, Zpz_sc01145.1.g00220.1.sm.mkhc, Zpz_sc00385.1.g00220.1.sm.mkhc, Zpz_sc03081.1.g00030.1.am.mk, Zpz_sc01101.1.g00170.1.sm.mk, Zpz_sc01812.1.g00060.1.am.mkhc, Zpz_sc00187.1.g00370.1.es.mkhc, Zpz_sc01145.1.g00140.1.am.mk, Zpz_sc01698.1.g00080.1.sm.mkhc, Zpz_sc00897.1.g00050.1.sm.mkhc, Zpz_sc00032.1.g00190.1.sm.mk, Zpz_sc01579.1.g00170.1.sm.mk, Zpz_sc03810.1.g00050.1.sm.mk,
Zpz_sc01127.1.g00030.1.am.mk, Zpz_sc00374.1.g00060.1.sm.mkhc, Zpz_sc01440.1.g00110.1.sm.mk, Zpz_sc04723.1.g00010.1.am.mk, Zpz_sc00015.1.g00820.1.sm.mk, Zpz_sc00285.1.g00250.1.sm.mk, Zpz_sc00307.1.g00270.1.sm.mk, Zpz_sc00533.1.g00260.1.am.mk, Zpz_sc01141.1.g00090.1.sm.mkhc, Zpz_sc03441.1.g00030.1.sm.mk, Zpz_sc00055.1.g00790.1.sm.mkhc, Zpz_sc00347.1.g00290.1.sm.mkhc, Zpz_sc00288.1.g00020.1.sm.mk, Zpz_sc01445.1.g00150.1.sm.mk, Zpz_sc05421.1.g00010.1.am.mk, Zpz_sc00068.1.g00120.1.sm.mk, Zpz_sc00387.1.g00150.1.am.mk, Zpz_sc06406.1.g00010.1.am.mk, Zpz_sc03653.1.g00040.1.sm.mk, Zpz_sc01761.1.g00140.1.sm.mk, Zpz_sc01131.1.g00200.1.am.mk, Zpz_sc02524.1.g00030.1.sm.mk, Zpz_sc05019.1.g00010.1.am.mk, Zpz_sc01719.1.g00140.1.sm.mk, Zpz_sc00258.1.g00260.1.am.mk,
Zpz_sc02317.1.g00170.1.am.mk, Zpz_sc00064.1.g00040.1.sm.mk, Zpz_sc00406.1.g00310.1.sm.mk, Zpz_sc03046.1.g00040.1.am.mk, Zpz_sc03333.1.g00080.1.sm.mkhc, Zpz_sc00124.1.g00120.1.am.mk, Zpz_sc00284.1.g00120.1.sm.mkhc, Zpz_sc00124.1.g00030.1.sm.mkhc, Zpz_sc01076.1.g00120.1.am.mk, Zpz_sc00149.1.g00620.1.am.mk, Zpz_sc00361.1.g00120.1.sm.mkhc, Zpz_sc02657.1.g00020.1.sm.mk, Zpz_sc01607.1.g00080.1.sm.mkhc, Zpz_sc03337.1.g00060.1.sm.mkhc, Zpz_sc05425.1.g00030.1.sm.mk, Zpz_sc00188.1.g00600.1.am.mk, Zpz_sc03357.1.g00020.1.am.mk, Zpz_sc01341.1.g00010.1.sm.mkhc, Zpz_sc00314.1.g00110.1.sm.mkhc, Zpz_sc02612.1.g00030.1.sm.mk, Zpz_sc00391.1.g00240.1.sm.mkhc, Zpz_sc02063.1.g00020.1.am.mk, Zpz_sc02772.1.g00030.1.sm.mkhc, Zpz_sc00169.1.g00440.1.am.mk, Zpz_sc02131.1.g00030.1.sm.mk,
Zpz_sc00238.1.g00350.1.sm.mkhc, Zpz_sc00042.1.g00440.1.am.mk, Zpz_sc01032.1.g00240.1.sm.mkhc, Zpz_sc01625.1.g00070.1.sm.mkhc, Zpz_sc04399.1.g00020.1.sm.mkhc, Zpz_sc01704.1.g00080.1.am.mk, Zpz_sc00050.1.g00700.1.sm.mk, Zpz_sc01057.1.g00070.1.sm.mkhc, Zpz_sc03527.1.g00030.1.sm.mkhc, Zpz_sc01087.1.g00130.1.am.mk, Zpz_sc00372.1.g00120.1.sm.mkhc, Zpz_sc01488.1.g00150.1.sm.mkhc, Zpz_sc00206.1.g00230.1.am.mk, Zpz_sc00565.1.g00340.1.am.mk, Zpz_sc00733.1.g00210.1.am.mk, Zpz_sc00610.1.g00100.1.sm.mk, Zpz_sc00111.1.g00590.1.am.mkhc, Zpz_sc00282.1.g00360.1.sm.mkhc, Zpz_sc00096.1.g00190.1.sm.mk, Zpz_sc01211.1.g00050.1.sm.mk, Zpz_sc01243.1.g00140.1.am.mk, Zpz_sc00434.1.g00230.1.am.mk, Zpz_sc02331.1.g00060.1.sm.mk, Zpz_sc01121.1.g00160.1.am.mk, Zpz_sc00846.1.g00030.1.am.mk,
Zpz_sc02869.1.g00060.1.am.mk, Zpz_sc00034.1.g00550.1.am.mkhc, Zpz_sc01713.1.g00030.1.am.mk, Zpz_sc00794.1.g00030.1.sm.mkhc, Zpz_sc03692.1.g00040.1.am.mk, Zpz_sc00990.1.g00160.1.sm.mk, Zpz_sc01645.1.g00110.1.sm.mk, Zpz_sc02704.1.g00020.1.am.mkhc, Zpz_sc02838.1.g00010.1.am.mk, Zpz_sc02575.1.g00010.1.sm.mkhc, Zpz_sc02122.1.g00060.1.sm.mkhc, Zpz_sc00019.1.g00500.1.sm.mkhc, Zpz_sc06412.1.g00010.1.sm.mkhc, Zpz_sc00318.1.g00340.1.am.mk, Zpz_sc01451.1.g00100.1.am.mk, Zpz_sc01489.1.g00160.1.am.mk, Zpz_sc01017.1.g00130.1.am.mk, Zpz_sc00690.1.g00240.1.sm.mkhc, Zpz_sc00237.1.g00210.1.am.mk, Zpz_sc02540.1.g00050.1.am.mk, Zpz_sc01652.1.g00120.1.sm.mk, Zpz_sc04299.1.g00040.1.sm.mkhc, Zpz_sc01414.1.g00020.1.am.mk, Zpz_sc01696.1.g00110.1.am.mk, Zpz_sc01919.1.g00220.1.am.mk,
Zpz_sc03229.1.g00040.1.sm.mkhc, Zpz_sc03305.1.g00050.1.sm.mk, Zpz_sc01129.1.g00040.1.sm.mk, Zpz_sc00002.1.g00870.1.sm.mkhc, Zpz_sc01041.1.g00170.1.am.mk, Zpz_sc02607.1.g00110.1.sm.mk, Zpz_sc00074.1.g00690.1.sm.mk, Zpz_sc00237.1.g00400.1.am.mk, Zpz_sc00060.1.g00480.1.sm.mkhc, Zpz_sc02606.1.g00050.1.am.mk, Zpz_sc00018.1.g00030.1.sm.mk, Zpz_sc01277.1.g00150.1.sm.mk, Zpz_sc01762.1.g00100.1.sm.mkhc, Zpz_sc00429.1.g00290.1.am.mk, Zpz_sc00314.1.g00140.1.sm.mk, Zpz_sc04197.1.g00040.1.am.mk, Zpz_sc00149.1.g00220.1.sm.mkhc, Zpz_sc01258.1.g00190.1.sm.mk, Zpz_sc01287.1.g00190.1.am.mk, Zpz_sc00245.1.g00340.1.sm.mk, Zpz_sc00052.1.g00230.1.sm.mk, Zpz_sc00246.1.g00110.1.sm.mkhc, Zpz_sc00621.1.g00170.1.sm.mk, Zpz_sc03269.1.g00010.1.am.mk, Zpz_sc01932.1.g00020.1.am.mk,
Zpz_sc04596.1.g00010.1.am.mk, Zpz_sc01426.1.g00070.1.sm.mkhc, Zpz_sc02876.1.g00040.1.sm.mkhc, Zpz_sc00476.1.g00280.1.am.mkhc, Zpz_sc04778.1.g00010.1.am.mk, Zpz_sc00228.1.g00030.1.am.mk, Zpz_sc00993.1.g00110.1.am.mk, Zpz_sc02573.1.g00050.1.sm.mk, Zpz_sc00221.1.g00250.1.sm.mk, Zpz_sc01069.1.g00010.1.sm.mkhc, Zpz_sc00020.1.g00480.1.am.mk, Zpz_sc04315.1.g00010.1.sm.mkhc, Zpz_sc01329.1.g00010.1.sm.mkhc, Zpz_sc03591.1.g00030.1.sm.mk, Zpz_sc00194.1.g00160.1.sm.mk, Zpz_sc01545.1.g00080.1.am.mk, Zpz_sc01312.1.g00060.1.sm.mk, Zpz_sc02150.1.g00020.1.sm.mkhc, Zpz_sc00148.1.g00480.1.sm.mkhc, Zpz_sc00526.1.g00150.1.sm.mkhc, Zpz_sc01963.1.g00020.1.am.mk, Zpz_sc02366.1.g00010.1.am.mk, Zpz_sc04284.1.g00020.1.sm.mk, Zpz_sc00856.1.g00020.1.am.mkhc, Zpz_sc00841.1.g00110.1.am.mk,
Zpz_sc00898.1.g00010.1.sm.mkhc, Zpz_sc06339.1.g00010.1.am.mk, Zpz_sc00230.1.g00130.1.sm.mk, Zpz_sc01466.1.g00110.1.sm.mkhc, Zpz_sc01035.1.g00040.1.am.mk, Zpz_sc00418.1.g00070.1.am.mkhc, Zpz_sc00478.1.g00100.1.am.mk, Zpz_sc00080.1.g00470.1.am.mk, Zpz_sc00132.1.g00480.1.sm.mkhc, Zpz_sc00984.1.g00110.1.am.mk, Zpz_sc04900.1.g00010.1.sm.mk, Zpz_sc00127.1.g00570.1.sm.mkhc, Zpz_sc02275.1.g00090.1.sm.mkhc, Zpz_sc00665.1.g00300.1.sm.mkhc, Zpz_sc04674.1.g00020.1.sm.mk, Zpz_sc02257.1.g00060.1.sm.mk, Zpz_sc02514.1.g00030.1.am.mk, Zpz_sc00904.1.g00090.1.am.mk, Zpz_sc00439.1.g00080.1.am.mk, Zpz_sc03601.1.g00050.1.am.mk, Zpz_sc04516.1.g00060.1.am.mk, Zpz_sc00253.1.g00110.1.am.mk, Zpz_sc04374.1.g00060.1.am.mk, Zpz_sc00341.1.g00240.1.am.mk, Zpz_sc00095.1.g00330.1.sm.mkhc,
Zpz_sc00074.1.g00010.1.sm.mkhc, Zpz_sc00191.1.g00080.1.sm.mkhc, Zpz_sc01581.1.g00190.1.sm.mk, Zpz_sc01621.1.g00080.1.sm.mkhc, Zpz_sc00339.1.g00110.1.sm.mkhc, Zpz_sc01625.1.g00040.1.am.mk, Zpz_sc02416.1.g00120.1.am.mk, Zpz_sc00080.1.g00170.1.sm.mkhc, Zpz_sc00301.1.g00230.1.am.mk, Zpz_sc08628.1.g00010.1.am.mk, Zpz_sc01013.1.g00130.1.sm.mkhc, Zpz_sc08389.1.g00010.1.sm.mk, Zpz_sc00012.1.g00890.1.am.mk, Zpz_sc00255.1.g00090.1.am.mk, Zpz_sc09334.1.g00010.1.am.mk, Zpz_sc00854.1.g00240.1.am.mk, Zpz_sc02088.1.g00110.1.am.mk, Zpz_sc01677.1.g00070.1.sm.mkhc, Zpz_sc00031.1.g00280.1.sm.mk, Zpz_sc01054.1.g00070.1.sm.mk, Zpz_sc00790.1.g00060.1.am.mk, Zpz_sc00629.1.g00230.1.am.mk, Zpz_sc00047.1.g00640.1.sm.mkhc, Zpz_sc00351.1.g00010.1.am.mk, Zpz_sc00104.1.g00490.1.am.mk,
Zpz_sc00373.1.g00070.1.sm.mkhc, Zpz_sc00378.1.g00030.1.am.mkhc, Zpz_sc00086.1.g00330.1.am.mk, Zpz_sc00314.1.g00080.1.am.mk, Zpz_sc00124.1.g00730.1.am.mkhc, Zpz_sc02117.1.g00100.1.am.mk, Zpz_sc01784.1.g00100.1.sm.mkhc, Zpz_sc09946.1.g00010.1.am.mk, Zpz_sc03791.1.g00060.1.am.mk, Zpz_sc00883.1.g00040.1.sm.mk, Zpz_sc00188.1.g00410.1.sm.mk, Zpz_sc01652.1.g00050.1.am.mk, Zpz_sc01028.1.g00040.1.sm.mk, Zpz_sc03376.1.g00050.1.am.mk, Zpz_sc01401.1.g00120.1.am.mk, Zpz_sc01138.1.g00110.1.am.mk, Zpz_sc01297.1.g00040.1.am.mk, Zpz_sc02218.1.g00090.1.sm.mkhc, Zpz_sc00371.1.g00140.1.sm.mkhc, Zpz_sc00545.1.g00040.1.sm.mk, Zpz_sc00104.1.g00190.1.sm.mkhc, Zpz_sc03096.1.g00020.1.am.mk, Zpz_sc00001.1.g02390.1.am.mk, Zpz_sc02888.1.g00030.1.sm.mkhc, Zpz_sc02278.1.g00050.1.sm.mk,
Zpz_sc00029.1.g00480.1.sm.mk, Zpz_sc01812.1.g00020.1.sm.mk, Zpz_sc00066.1.g00090.1.sm.mk, Zpz_sc02009.1.g00040.1.am.mk, Zpz_sc00235.1.g00510.1.sm.mkhc, Zpz_sc03475.1.g00030.1.sm.mkhc, Zpz_sc00275.1.g00270.1.sm.mk, Zpz_sc01773.1.g00040.1.sm.mk, Zpz_sc00509.1.g00200.1.am.mk, Zpz_sc04080.1.g00080.1.sm.mk, Zpz_sc00825.1.g00090.1.am.mk, Zpz_sc00237.1.g00570.1.am.mk, Zpz_sc00007.1.g01220.1.sm.mkhc, Zpz_sc00406.1.g00300.1.sm.mkhc, Zpz_sc03640.1.g00040.1.sm.mk, Zpz_sc00191.1.g00100.1.am.mk, Zpz_sc00020.1.g00780.1.sm.mkhc, Zpz_sc01678.1.g00100.1.sm.mk, Zpz_sc01043.1.g00080.1.sm.mkhc, Zpz_sc00794.1.g00040.1.am.mk, Zpz_sc00286.1.g00510.1.sm.mkhc, Zpz_sc04168.1.g00020.1.am.mkhc, Zpz_sc00485.1.g00030.1.am.mk, Zpz_sc00467.1.g00040.1.sm.mk, Zpz_sc00108.1.g00480.1.am.mk,
Zpz_sc00379.1.g00200.1.sm.mkhc, Zpz_sc00083.1.g00200.1.sm.mkhc, Zpz_sc00607.1.g00030.1.sm.mkhc, Zpz_sc00616.1.g00140.1.am.mk, Zpz_sc00652.1.g00090.1.am.mk, Zpz_sc00485.1.g00120.1.am.mk, Zpz_sc00001.1.g01370.1.sm.mkhc, Zpz_sc02309.1.g00010.1.am.mk, Zpz_sc01605.1.g00040.1.sm.mkhc, Zpz_sc03632.1.g00010.1.sm.mkhc, Zpz_sc11623.1.g00010.1.am.mk, Zpz_sc01122.1.g00140.1.am.mk, Zpz_sc00003.1.g01640.1.sm.mkhc, Zpz_sc02801.1.g00040.1.sm.mkhc, Zpz_sc05008.1.g00050.1.sm.mk, Zpz_sc02434.1.g00030.1.am.mk, Zpz_sc00024.1.g00430.1.sm.mk, Zpz_sc04296.1.g00010.1.sm.mk, Zpz_sc01012.1.g00080.1.sm.mk, Zpz_sc00007.1.g01720.1.sm.mkhc, Zpz_sc00381.1.g00280.1.sm.mkhc, Zpz_sc02391.1.g00030.1.am.mk, Zpz_sc03897.1.g00030.1.sm.mk, Zpz_sc03273.1.g00030.1.sm.mkhc, Zpz_sc00477.1.g00040.1.sm.mk,
Zpz_sc00989.1.g00090.1.sm.mkhc, Zpz_sc00288.1.g00100.1.am.mk, Zpz_sc00033.1.g00770.1.sm.mkhc, Zpz_sc00495.1.g00030.1.sm.mk, Zpz_sc00090.1.g00370.1.am.mk, Zpz_sc02036.1.g00100.1.am.mk, Zpz_sc00466.1.g00250.1.am.mk, Zpz_sc01442.1.g00010.1.sm.mkhc, Zpz_sc04383.1.g00010.1.sm.mk, Zpz_sc00146.1.g00380.1.am.mk, Zpz_sc00699.1.g00410.1.sm.mkhc, Zpz_sc01161.1.g00150.1.am.mk, Zpz_sc00840.1.g00010.1.sm.mk, Zpz_sc00655.1.g00170.1.sm.mkhc, Zpz_sc00118.1.g00060.1.am.mk, Zpz_sc02978.1.g00090.1.am.mk, Zpz_sc03396.1.g00020.1.am.mk, Zpz_sc06791.1.g00010.1.sm.mkhc, Zpz_sc01075.1.g00050.1.sm.mkhc, Zpz_sc00015.1.g00420.1.am.mk, Zpz_sc00121.1.g00050.1.sm.mk, Zpz_sc02997.1.g00030.1.am.mk, Zpz_sc00069.1.g00110.1.sm.mk, Zpz_sc00811.1.g00070.1.am.mk, Zpz_sc00877.1.g00060.1.sm.mkhc,
Zpz_sc00802.1.g00180.1.sm.mk, Zpz_sc01709.1.g00010.1.sm.mkhc, Zpz_sc01387.1.g00130.1.am.mk, Zpz_sc00695.1.g00050.1.sm.mk, Zpz_sc00867.1.g00230.1.sm.mk, Zpz_sc00154.1.g00120.1.am.mk, Zpz_sc03678.1.g00010.1.sm.mkhc, Zpz_sc01243.1.g00080.1.am.mk, Zpz_sc00339.1.g00120.1.sm.mkhc, Zpz_sc00160.1.g00210.1.sm.mkhc, Zpz_sc02069.1.g00040.1.sm.mkhc, Zpz_sc01122.1.g00030.1.am.mk, Zpz_sc01029.1.g00050.1.sm.mk, Zpz_sc00234.1.g00360.1.sm.mkhc, Zpz_sc01998.1.g00090.1.am.mk, Zpz_sc02841.1.g00010.1.am.mk, Zpz_sc00797.1.g00160.1.am.mkhc, Zpz_sc00527.1.g00320.1.sm.mk, Zpz_sc04732.1.g00030.1.am.mk, Zpz_sc00355.1.g00190.1.sm.mk, Zpz_sc00153.1.g00150.1.am.mk, Zpz_sc00161.1.g00500.1.am.mk, Zpz_sc00634.1.g00060.1.am.mk, Zpz_sc00157.1.g00020.1.sm.mkhc, Zpz_sc01025.1.g00010.1.am.mk,
Zpz_sc01723.1.g00180.1.sm.mkhc, Zpz_sc01129.1.g00160.1.am.mk, Zpz_sc01425.1.g00200.1.am.mk, Zpz_sc04454.1.g00030.1.sm.mk, Zpz_sc00012.1.g00310.1.sm.mk, Zpz_sc01438.1.g00030.1.am.mk, Zpz_sc00650.1.g00300.1.sm.mk, Zpz_sc01019.1.g00060.1.sm.mkhc, Zpz_sc00048.1.g00330.1.sm.mkhc, Zpz_sc00278.1.g00330.1.am.mk, Zpz_sc00174.1.g00310.1.am.mkhc, Zpz_sc00480.1.g00020.1.sm.mkhc, Zpz_sc00496.1.g00070.1.sm.mkhc, Zpz_sc05190.1.g00020.1.am.mk, Zpz_sc00163.1.g00140.1.am.mkhc, Zpz_sc02864.1.g00050.1.sm.mkhc, Zpz_sc00557.1.g00220.1.am.mk, Zpz_sc00350.1.g00380.1.sm.mkhc, Zpz_sc01103.1.g00230.1.sm.mkhc, Zpz_sc00595.1.g00130.1.sm.mk, Zpz_sc01251.1.g00150.1.am.mkhc, Zpz_sc00610.1.g00110.1.am.mk, Zpz_sc00278.1.g00400.1.sm.mkhc, Zpz_sc00391.1.g00250.1.am.mkhc, Zpz_sc01650.1.g00050.1.am.mk,
Zpz_sc02058.1.g00030.1.am.mk, Zpz_sc03712.1.g00010.1.sm.mkhc, Zpz_sc00130.1.g00380.1.sm.mkhc, Zpz_sc02925.1.g00040.1.am.mk, Zpz_sc01557.1.g00040.1.sm.mkhc, Zpz_sc00637.1.g00030.1.am.mk, Zpz_sc01592.1.g00070.1.am.mk, Zpz_sc03033.1.g00040.1.sm.mkhc, Zpz_sc02070.1.g00070.1.sm.mkhc, Zpz_sc00167.1.g00270.1.am.mk, Zpz_sc00595.1.g00310.1.am.mk, Zpz_sc00357.1.g00230.1.sm.mk, Zpz_sc03721.1.g00050.1.am.mk, Zpz_sc00069.1.g00660.1.sm.mkhc, Zpz_sc00857.1.g00110.1.sm.mk, Zpz_sc01419.1.g00100.1.sm.mk, Zpz_sc00130.1.g00250.1.sm.mkhc, Zpz_sc01162.1.g00020.1.sm.mkhc, Zpz_sc00669.1.g00070.1.am.mk, Zpz_sc00580.1.g00160.1.am.mkhc, Zpz_sc03597.1.g00070.1.am.mkhc, Zpz_sc00531.1.g00150.1.sm.mkhc, Zpz_sc01156.1.g00010.1.sm.mk, Zpz_sc00200.1.g00520.1.am.mk, Zpz_sc01721.1.g00110.1.sm.mkhc,
Zpz_sc00228.1.g00220.1.sm.mkhc, Zpz_sc01266.1.g00020.1.am.mk, Zpz_sc00228.1.g00020.1.am.mkhc, Zpz_sc02094.1.g00130.1.sm.mkhc, Zpz_sc00227.1.g00190.1.am.mk, Zpz_sc01032.1.g00270.1.am.mk, Zpz_sc00111.1.g00290.1.sm.mk, Zpz_sc00220.1.g00340.1.am.mk, Zpz_sc00258.1.g00340.1.am.mk, Zpz_sc02114.1.g00020.1.sm.mk, Zpz_sc00016.1.g01510.1.sm.mk, Zpz_sc02764.1.g00030.1.am.mk, Zpz_sc03137.1.g00020.1.es.mkhc, Zpz_sc01239.1.g00070.1.am.mkhc, Zpz_sc01572.1.g00070.1.am.mk, Zpz_sc00039.1.g00280.1.am.mk, Zpz_sc00978.1.g00050.1.am.mk, Zpz_sc00401.1.g00080.1.am.mk, Zpz_sc01713.1.g00150.1.sm.mkhc, Zpz_sc01103.1.g00210.1.sm.mkhc, Zpz_sc00448.1.g00050.1.sm.mkhc, Zpz_sc00559.1.g00150.1.am.mk, Zpz_sc01160.1.g00070.1.am.mkhc, Zpz_sc00817.1.g00130.1.sm.mkhc, Zpz_sc03144.1.g00090.1.am.mk
